Iron-sulfur cluster biosynthesis in Rugamonas rivuli

Class: Cofactor biosynthesis. Proteins placed by automatic annotation (unreviewed entries).

Member: cysteine desulfurase (EC 2.8.1.7). Genes: iscS (GEV01_07525, A0A843S937)
  (sulfur carrier)-H + L-cysteine = (sulfur carrier)-SH + L-alanine [RHEA:43892]
